Glycolysis in Azorhizobium caulinodans ORS 571

Class: Carbohydrate degradation. Proteins placed by automatic annotation (unreviewed entries).

Sub-pathway: D-glyceraldehyde 3-phosphate and glycerone phosphate from D-glucose
Step 2 of 4: glucose-6-phosphate isomerase (EC 5.3.1.9). Genes: pgi (AZC_3631, A8IFM5)
  alpha-D-glucose 6-phosphate = beta-D-fructose 6-phosphate [RHEA:11816]
Step 4 of 4: fructose-bisphosphate aldolase (EC 4.1.2.13). Genes: AZC_0501 (A8IM72)
  beta-D-fructose 1,6-bisphosphate = D-glyceraldehyde 3-phosphate + dihydroxyacetone phosphate [RHEA:14729]

Sub-pathway: D-glyceraldehyde 3-phosphate from glycerone phosphate
Step 1 of 1: triose-phosphate isomerase (EC 5.3.1.1). Genes: tpiA (AZC_2210, A8I850)
  D-glyceraldehyde 3-phosphate = dihydroxyacetone phosphate [RHEA:18585]

Sub-pathway: pyruvate from D-glyceraldehyde 3-phosphate
Step 5 of 5: pyruvate kinase (EC 2.7.1.40). Genes: AZC_1405 (A8I1P0), AZC_3491 (A8IEH2)
  pyruvate + ATP = phosphoenolpyruvate + ADP + H(+) [RHEA:18157]
